Organism: Dechloromonas denitrificans G6, genome GCF_020510645.1 (Betaproteobacteria); 9 of 12 orthologous groups of one pathway present.

- RlmE, 23S rRNA U2552 (ribose-2'-O)-methylase RlmE/FtsJ (COG0293; EC 2.1.1.166): KI615_RS17270 (WP_226416896.1, 205 aa)
- RlmF, 23S rRNA A1618 N6-methylase RlmF (COG3129; EC 2.1.1.181): KI615_RS06940 (WP_226472728.1, 357 aa)
- RlmH, 23S rRNA pseudoU1915 N3-methylase RlmH (COG1576; EC 2.1.1.177): KI615_RS00810 (WP_226417949.1, 156 aa)
- RlmJ, 23S rRNA A2030 N6-methylase RlmJ (COG2961; EC 2.1.1.266): KI615_RS08960 (WP_226473006.1, 281 aa)
- RlmK, 23S rRNA G2069 N7-methylase RlmK or C1962 C5-methylase RlmI (COG1092; EC 2.1.1.264): KI615_RS01180 (WP_226418024.1, 397 aa), KI615_RS13175 (WP_226470940.1, 339 aa)
- RlmL, 23S rRNA G2445 N2-methylase RlmL (COG0116; EC 2.1.1.173): KI615_RS01665 (WP_226419861.1, 381 aa)
- RlmN, 23S rRNA A2503 and tRNA A37 adenine C2-methylase RlmN (COG0820; EC 2.1.1.192): KI615_RS13540 (WP_226470984.1, 358 aa), KI615_RS14110 (WP_226416264.1, 363 aa)
- RlhA, 23S rRNA C2501 and tRNA U34 5'-hydroxylation protein RlhA/YrrN/YrrO (COG0826): KI615_RS00510 (WP_226417891.1, 300 aa), KI615_RS00515 (WP_226417892.1, 335 aa), KI615_RS01085 (WP_226418008.1, 430 aa), KI615_RS13150 (WP_226470937.1, 625 aa)
- RluA, 23S rRNA- or tRNA-specific pseudouridine synthase RluA (COG0564; EC 5.4.99.28;EC 5.4.99.29): KI615_RS06980 (WP_226418992.1, 243 aa), KI615_RS09635 (WP_226473077.1, 318 aa), KI615_RS11890 (WP_226415047.1, 335 aa), KI615_RS21550 (WP_226417759.1, 220 aa)
Not found in this genome: RlmM (COG2933), MrnC (COG1939), YhaM (COG3481)

Pathway or system: 23S rRNA modification.
